# Aminoacyl-tRNA biosynthesis - Paenibacillus durus
KEGG pathway pdu00970
Organism: Paenibacillus durus (Prokaryotes > Bacteria > Bacilli > Paenibacillus)
Derived from the reference map by orthology, which does not show that the pathway is active here.
Class: Genetic Information Processing > Translation

## Reactions
- L-Asparaginyl-tRNA(Asn) => L-Aspartyl-tRNA(Asn). L-Asparaginyl-tRNA(Asn) + L-Glutamate + Orthophosphate + ADP <=> L-Aspartyl-tRNA(Asn) + L-Glutamine + ATP + H2O (R04212, EC 6.3.5.6). Catalysed by aspartyl-tRNA(Asn)/glutamyl-tRNA(Gln) amidotransferase subunit A: gatA (PDUR_23180); aspartyl-tRNA(Asn)/glutamyl-tRNA(Gln) amidotransferase subunit B: PDUR_23175; aspartyl-tRNA(Asn)/glutamyl-tRNA(Gln) amidotransferase subunit C: PDUR_23185.
- L-Glutamate => L-Glutamyl-tRNA(Gln). ATP + L-Glutamate + tRNA(Gln) <=> AMP + Diphosphate + L-Glutamyl-tRNA(Gln) (R03651, EC 6.1.1.24). Catalysed by nondiscriminating glutamyl-tRNA synthetase: PDUR_24565.
- Glutaminyl-tRNA => L-Glutamyl-tRNA(Gln). Glutaminyl-tRNA + L-Glutamate + Orthophosphate + ADP <=> L-Glutamyl-tRNA(Gln) + L-Glutamine + ATP + H2O (R03905, EC 6.3.5.7). Catalysed by aspartyl-tRNA(Asn)/glutamyl-tRNA(Gln) amidotransferase subunit A: gatA; aspartyl-tRNA(Asn)/glutamyl-tRNA(Gln) amidotransferase subunit B: PDUR_23175; aspartyl-tRNA(Asn)/glutamyl-tRNA(Gln) amidotransferase subunit C: PDUR_23185.
- L-Glutamate => L-Glutamyl-tRNA(Glu). tRNA(Glu) + L-Glutamate + ATP <=> L-Glutamyl-tRNA(Glu) + Diphosphate + AMP (R05578, EC 6.1.1.17, 6.1.1.24). Catalysed by glutamyl-tRNA synthetase: PDUR_13670; nondiscriminating glutamyl-tRNA synthetase: PDUR_24565.

## Other genes on the map
- PDUR_00680: tRNA-Ala [K14218]
- PDUR_09945: tRNA-Ala [K14218]
- PDUR_24225: tRNA-Ala [K14218]
- PDUR_24665: tRNA-Ala [K14218]
- PDUR_00910: tRNA-Arg [K14219]
- PDUR_05565: tRNA-Arg [K14219]
- PDUR_20695: tRNA-Arg [K14219]
- PDUR_20995: tRNA-Arg [K14219]
- PDUR_21045: tRNA-Arg [K14219]
- PDUR_24170: tRNA-Arg [K14219]
- PDUR_05510: tRNA-Asn [K14220]
- PDUR_07085: tRNA-Asn [K14220]
- PDUR_23130: tRNA-Asn [K14220]
- PDUR_24210: tRNA-Asn [K14220]
- PDUR_00710: tRNA-Asp [K14221]
- PDUR_05535: tRNA-Asp [K14221]
- PDUR_20705: tRNA-Asp [K14221]
- PDUR_23105: tRNA-Asp [K14221]
- PDUR_23065: tRNA-Cys [K14222]
- PDUR_05545: tRNA-Gln [K14223]
- PDUR_23075: tRNA-Gln [K14223]
- PDUR_24190: tRNA-Gln [K14223]
- PDUR_05520: tRNA-Glu [K14224]
- PDUR_07125: tRNA-Glu [K14224]
- PDUR_20715: tRNA-Glu [K14224]
- PDUR_23120: tRNA-Glu [K14224]
- PDUR_24200: tRNA-Glu [K14224]
- PDUR_05560: tRNA-Gly [K14225]
- PDUR_05575: tRNA-Gly [K14225]
- PDUR_07840: tRNA-Gly [K14225]
- PDUR_20700: tRNA-Gly [K14225]
- PDUR_23070: tRNA-Gly [K14225]
- PDUR_24160: tRNA-Gly [K14225]
- PDUR_24175: tRNA-Gly [K14225]
- PDUR_05540: tRNA-His [K14226]
- PDUR_23080: tRNA-His [K14226]
- PDUR_00675: tRNA-Ile [K14227]
- PDUR_05505: tRNA-Ile [K14227]
- PDUR_24230: tRNA-Ile [K14227]
- PDUR_01165: tRNA-Leu [K14228]
- PDUR_05555: tRNA-Leu [K14228]
- PDUR_07130: tRNA-Leu [K14228]
- PDUR_07145: tRNA-Leu [K14228]
- PDUR_10665: tRNA-Leu [K14228]
- PDUR_11235: tRNA-Leu [K14228]
- PDUR_19540: tRNA-Leu [K14228]
- PDUR_23060: tRNA-Leu [K14228]
- PDUR_24180: tRNA-Leu [K14228]
- PDUR_00725: tRNA-Lys [K14229]
- PDUR_05550: tRNA-Lys [K14229]
- PDUR_17105: tRNA-Lys [K14229]
- PDUR_24185: tRNA-Lys [K14229]
- PDUR_00695: tRNA-Met [K14230]
- PDUR_05530: tRNA-Met [K14230]
- PDUR_19645: tRNA-Met [K14230]
- PDUR_19650: tRNA-Met [K14230]
- PDUR_20710: tRNA-Met [K14230]
- PDUR_23110: tRNA-Met [K14230]
- PDUR_00715: tRNA-Phe [K14231]
- PDUR_23100: tRNA-Phe [K14231]
- PDUR_05570: tRNA-Pro [K14232]
- PDUR_09015: tRNA-Pro [K14232]
- PDUR_16710: tRNA-Pro [K14232]
- PDUR_24165: tRNA-Pro [K14232]
- PDUR_00425: tRNA-Ser [K14233]
- PDUR_00690: tRNA-Ser [K14233]
- PDUR_05515: tRNA-Ser [K14233]
- PDUR_07090: tRNA-Ser [K14233]
- PDUR_23125: tRNA-Ser [K14233]
- PDUR_27765: tRNA-Ser [K14233]
- PDUR_27790: tRNA-Ser [K14233]
- PDUR_00705: tRNA-Thr [K14234]
- PDUR_02170: tRNA-Thr [K14234]
- PDUR_23095: tRNA-Thr [K14234]
- PDUR_24205: tRNA-Thr [K14234]
- PDUR_23085: tRNA-Trp [K14235]
- PDUR_00720: tRNA-Tyr [K14236]
- PDUR_23090: tRNA-Tyr [K14236]
- PDUR_00700: tRNA-Val [K14237]
- PDUR_05525: tRNA-Val [K14237]
- PDUR_12410: tRNA-Val [K14237]
- PDUR_23115: tRNA-Val [K14237]
- PDUR_24195: tRNA-Val [K14237]
